L-tryptophan biosynthesis in Halomicrobium zhouii

Class: Amino-acid biosynthesis. Proteins placed by automatic annotation (unreviewed entries).

Sub-pathway: L-tryptophan from chorismate
Step 1 of 5: anthranilate synthase (EC 4.1.3.27). Genes: trpE (SAMN05216559_1161, A0A1I6KNS7), SAMN05216559_2399 (A0A1I6LB93)
  chorismate + L-glutamine = anthranilate + pyruvate + L-glutamate + H(+) [RHEA:21732]
Step 2 of 5: anthranilate phosphoribosyltransferase (EC 2.4.2.18). Genes: trpD (SAMN05216559_1163, A0A1I6KNM9)
  N-(5-phospho-beta-D-ribosyl)anthranilate + diphosphate = 5-phospho-alpha-D-ribose 1-diphosphate + anthranilate [RHEA:11768]
Step 3 of 5: phosphoribosylanthranilate isomerase (EC 5.3.1.24). Genes: trpF (SAMN05216559_1162, A0A1I6KNL8)
  N-(5-phospho-beta-D-ribosyl)anthranilate = 1-(2-carboxyphenylamino)-1-deoxy-D-ribulose 5-phosphate [RHEA:21540]
Step 4 of 5: indole-3-glycerol-phosphate synthase (EC 4.1.1.48). Genes: trpC (SAMN05216559_2599, A0A1I6LFP0)
  1-(2-carboxyphenylamino)-1-deoxy-D-ribulose 5-phosphate + H(+) = (1S,2R)-1-C-(indol-3-yl)glycerol 3-phosphate + CO2 + H2O [RHEA:23476]
Step 5 of 5: tryptophan synthase (EC 4.2.1.20). Genes: trpB (SAMN05216559_2598, A0A1I6LF79), trpA (SAMN05216559_2597, A0A1I6LFU2), trpB (SAMN05216559_2735, A0A1I6LIA3)
  (1S,2R)-1-C-(indol-3-yl)glycerol 3-phosphate + L-serine = D-glyceraldehyde 3-phosphate + L-tryptophan + H2O [RHEA:10532]

Not placed at a step:
Member: isochorismate synthase (EC 5.4.4.2). Genes: SAMN05216559_3215 (A0A1I6LVE5)
  chorismate = isochorismate [RHEA:18985]
